[NiFe] hydrogenase maturation in Mangrovibacter plantisponsor

Class: Protein modification. Proteins placed by automatic annotation (unreviewed entries).

Member. Genes: DES37_107113 (A0A317PZF3)
  C-terminal L-cysteinyl-[HypE protein] + carbamoyl phosphate + ATP + H2O = C-terminal S-carboxamide-L-cysteinyl-[HypE protein] + AMP + phosphate + diphosphate + H(+) [RHEA:55636]
Other members. Genes: DES37_107127 (A0A317PY44)
